Predicted complex BOD1L2-FMN2-PPCDC
Organism: Homo sapiens
Complex Portal accession: CPX-16842

Components:
- BOD1L2 (Biorientation of chromosomes in cell division protein 1-like 2, UniProt Q8IYS8)
- PPCDC (Phosphopantothenoylcysteine decarboxylase, UniProt Q96CD2)
- FMN2 (Formin-2, UniProt Q9NZ56)

hu.MAP: huMAP3_12916.1
Evidence: machine learning method evidence used in automatic assertion (ECO:0008004)